augustus_masked-scaffold7134-abinit-gene-0.3 targets (part 1 of 7)
Eragrostis tef, PlantRegMap

Method: promoter scan with the factor's binding motif, no further support

Genes with the motif in their promoter (5462):
augustus_masked-C8358887-abinit-gene-0.0, augustus_masked-C8452131-abinit-gene-0.0, augustus_masked-C8457417-abinit-gene-0.0, augustus_masked-C8468795-abinit-gene-0.0, augustus_masked-C8490067-abinit-gene-0.0, augustus_masked-C8523853-abinit-gene-0.0, augustus_masked-C8545231-abinit-gene-0.0, augustus_masked-scaffold100-abinit-gene-1.5, augustus_masked-scaffold1008-abinit-gene-1.3, augustus_masked-scaffold10085-abinit-gene-1.0, augustus_masked-scaffold1020-abinit-gene-0.4, augustus_masked-scaffold1022-abinit-gene-0.1, augustus_masked-scaffold1023-abinit-gene-0.2, augustus_masked-scaffold10236-abinit-gene-1.3, augustus_masked-scaffold10273-abinit-gene-0.0, augustus_masked-scaffold10287-abinit-gene-0.7, augustus_masked-scaffold1039-abinit-gene-3.5, augustus_masked-scaffold10498-abinit-gene-0.1, augustus_masked-scaffold105-abinit-gene-5.15, augustus_masked-scaffold1050-abinit-gene-0.10, augustus_masked-scaffold10511-abinit-gene-0.0, augustus_masked-scaffold1057-abinit-gene-0.1, augustus_masked-scaffold1057-abinit-gene-1.1, augustus_masked-scaffold106-abinit-gene-1.0, augustus_masked-scaffold10605-abinit-gene-0.7,
augustus_masked-scaffold1062-abinit-gene-4.0, augustus_masked-scaffold1068-abinit-gene-2.0, augustus_masked-scaffold1073-abinit-gene-2.3, augustus_masked-scaffold1075-abinit-gene-0.3, augustus_masked-scaffold10781-abinit-gene-0.2, augustus_masked-scaffold1079-abinit-gene-0.3, augustus_masked-scaffold10791-abinit-gene-0.10, augustus_masked-scaffold1084-abinit-gene-1.10, augustus_masked-scaffold10865-abinit-gene-0.18, augustus_masked-scaffold10898-abinit-gene-0.7, augustus_masked-scaffold10916-abinit-gene-0.2, augustus_masked-scaffold10974-abinit-gene-0.5, augustus_masked-scaffold1098-abinit-gene-0.5, augustus_masked-scaffold11-abinit-gene-2.5, augustus_masked-scaffold11003-abinit-gene-0.4, augustus_masked-scaffold1105-abinit-gene-0.3, augustus_masked-scaffold1109-abinit-gene-1.5, augustus_masked-scaffold1118-abinit-gene-2.2, augustus_masked-scaffold11190-abinit-gene-0.13, augustus_masked-scaffold11367-abinit-gene-0.13, augustus_masked-scaffold1153-abinit-gene-1.0, augustus_masked-scaffold1156-abinit-gene-1.0, augustus_masked-scaffold1182-abinit-gene-0.7, augustus_masked-scaffold11899-abinit-gene-0.6, augustus_masked-scaffold119-abinit-gene-3.9,
augustus_masked-scaffold11922-abinit-gene-0.9, augustus_masked-scaffold12-abinit-gene-0.1, augustus_masked-scaffold12045-abinit-gene-0.1, augustus_masked-scaffold1208-abinit-gene-1.3, augustus_masked-scaffold1219-abinit-gene-1.6, augustus_masked-scaffold12238-abinit-gene-0.1, augustus_masked-scaffold12271-abinit-gene-0.2, augustus_masked-scaffold12362-abinit-gene-0.2, augustus_masked-scaffold12490-abinit-gene-0.0, augustus_masked-scaffold1275-abinit-gene-0.5, augustus_masked-scaffold1277-abinit-gene-0.9, augustus_masked-scaffold1280-abinit-gene-0.4, augustus_masked-scaffold1280-abinit-gene-1.8, augustus_masked-scaffold1302-abinit-gene-0.11, augustus_masked-scaffold13024-abinit-gene-0.1, augustus_masked-scaffold13134-abinit-gene-0.0, augustus_masked-scaffold1326-abinit-gene-0.2, augustus_masked-scaffold1336-abinit-gene-1.3, augustus_masked-scaffold13420-abinit-gene-0.1, augustus_masked-scaffold1345-abinit-gene-0.11, augustus_masked-scaffold1349-abinit-gene-0.9, augustus_masked-scaffold1355-abinit-gene-0.0, augustus_masked-scaffold13567-abinit-gene-0.0, augustus_masked-scaffold1359-abinit-gene-0.4, augustus_masked-scaffold13669-abinit-gene-0.0,
augustus_masked-scaffold13860-abinit-gene-0.1, augustus_masked-scaffold1400-abinit-gene-0.12, augustus_masked-scaffold14359-abinit-gene-0.2, augustus_masked-scaffold14418-abinit-gene-0.0, augustus_masked-scaffold14432-abinit-gene-0.1, augustus_masked-scaffold1456-abinit-gene-2.0, augustus_masked-scaffold14684-abinit-gene-0.0, augustus_masked-scaffold1477-abinit-gene-1.6, augustus_masked-scaffold1487-abinit-gene-0.5, augustus_masked-scaffold1494-abinit-gene-0.5, augustus_masked-scaffold1502-abinit-gene-0.1, augustus_masked-scaffold1503-abinit-gene-0.0, augustus_masked-scaffold1515-abinit-gene-1.0, augustus_masked-scaffold1522-abinit-gene-0.7, augustus_masked-scaffold1523-abinit-gene-1.3, augustus_masked-scaffold15326-abinit-gene-0.6, augustus_masked-scaffold1536-abinit-gene-1.1, augustus_masked-scaffold1536-abinit-gene-3.11, augustus_masked-scaffold1543-abinit-gene-1.4, augustus_masked-scaffold1559-abinit-gene-0.0, augustus_masked-scaffold15594-abinit-gene-0.0, augustus_masked-scaffold15688-abinit-gene-0.2, augustus_masked-scaffold1587-abinit-gene-0.7, augustus_masked-scaffold1587-abinit-gene-1.0, augustus_masked-scaffold1599-abinit-gene-0.8,
augustus_masked-scaffold16012-abinit-gene-0.9, augustus_masked-scaffold161-abinit-gene-0.5, augustus_masked-scaffold166-abinit-gene-1.3, augustus_masked-scaffold1669-abinit-gene-1.5, augustus_masked-scaffold17-abinit-gene-1.9, augustus_masked-scaffold1762-abinit-gene-0.4, augustus_masked-scaffold17714-abinit-gene-0.1, augustus_masked-scaffold17804-abinit-gene-0.1, augustus_masked-scaffold180-abinit-gene-0.9, augustus_masked-scaffold182-abinit-gene-0.3, augustus_masked-scaffold1830-abinit-gene-0.1, augustus_masked-scaffold18405-abinit-gene-0.0, augustus_masked-scaffold18415-abinit-gene-0.0, augustus_masked-scaffold1853-abinit-gene-0.0, augustus_masked-scaffold1881-abinit-gene-0.0, augustus_masked-scaffold1886-abinit-gene-0.2, augustus_masked-scaffold1899-abinit-gene-0.2, augustus_masked-scaffold1903-abinit-gene-0.4, augustus_masked-scaffold1906-abinit-gene-2.5, augustus_masked-scaffold19081-abinit-gene-0.1, augustus_masked-scaffold1929-abinit-gene-0.2, augustus_masked-scaffold1946-abinit-gene-0.5, augustus_masked-scaffold1946-abinit-gene-1.14, augustus_masked-scaffold1952-abinit-gene-0.2, augustus_masked-scaffold1953-abinit-gene-0.9,
augustus_masked-scaffold1962-abinit-gene-0.14, augustus_masked-scaffold1962-abinit-gene-0.15, augustus_masked-scaffold1976-abinit-gene-3.5, augustus_masked-scaffold2019-abinit-gene-0.1, augustus_masked-scaffold2026-abinit-gene-0.1, augustus_masked-scaffold2046-abinit-gene-0.3, augustus_masked-scaffold2049-abinit-gene-1.2, augustus_masked-scaffold2052-abinit-gene-0.6, augustus_masked-scaffold2067-abinit-gene-1.7, augustus_masked-scaffold2070-abinit-gene-0.8, augustus_masked-scaffold2085-abinit-gene-2.0, augustus_masked-scaffold211-abinit-gene-0.8, augustus_masked-scaffold2124-abinit-gene-0.9, augustus_masked-scaffold2138-abinit-gene-0.4, augustus_masked-scaffold2138-abinit-gene-2.4, augustus_masked-scaffold2163-abinit-gene-0.7, augustus_masked-scaffold2163-abinit-gene-1.16, augustus_masked-scaffold2172-abinit-gene-0.2, augustus_masked-scaffold2179-abinit-gene-0.8, augustus_masked-scaffold2179-abinit-gene-1.0, augustus_masked-scaffold2224-abinit-gene-0.0, augustus_masked-scaffold2229-abinit-gene-1.1, augustus_masked-scaffold2243-abinit-gene-0.4, augustus_masked-scaffold2244-abinit-gene-4.0, augustus_masked-scaffold225-abinit-gene-0.0,
augustus_masked-scaffold2256-abinit-gene-0.0, augustus_masked-scaffold2290-abinit-gene-1.3, augustus_masked-scaffold2327-abinit-gene-1.9, augustus_masked-scaffold2335-abinit-gene-0.0, augustus_masked-scaffold2345-abinit-gene-1.5, augustus_masked-scaffold2383-abinit-gene-1.1, augustus_masked-scaffold2395-abinit-gene-0.0, augustus_masked-scaffold24-abinit-gene-0.3, augustus_masked-scaffold2444-abinit-gene-0.9, augustus_masked-scaffold2449-abinit-gene-0.0, augustus_masked-scaffold2449-abinit-gene-0.3, augustus_masked-scaffold2452-abinit-gene-1.2, augustus_masked-scaffold246-abinit-gene-0.5, augustus_masked-scaffold2466-abinit-gene-0.3, augustus_masked-scaffold2500-abinit-gene-1.15, augustus_masked-scaffold2525-abinit-gene-0.11, augustus_masked-scaffold2536-abinit-gene-0.5, augustus_masked-scaffold2545-abinit-gene-1.0, augustus_masked-scaffold2546-abinit-gene-0.1, augustus_masked-scaffold2567-abinit-gene-0.1, augustus_masked-scaffold2572-abinit-gene-1.5, augustus_masked-scaffold2576-abinit-gene-0.1, augustus_masked-scaffold2580-abinit-gene-0.4, augustus_masked-scaffold2638-abinit-gene-0.3, augustus_masked-scaffold2670-abinit-gene-0.3,
augustus_masked-scaffold2693-abinit-gene-0.1, augustus_masked-scaffold2718-abinit-gene-0.8, augustus_masked-scaffold2777-abinit-gene-1.10, augustus_masked-scaffold2778-abinit-gene-0.9, augustus_masked-scaffold2780-abinit-gene-0.5, augustus_masked-scaffold2832-abinit-gene-0.2, augustus_masked-scaffold2832-abinit-gene-0.3, augustus_masked-scaffold2832-abinit-gene-0.5, augustus_masked-scaffold284-abinit-gene-0.6, augustus_masked-scaffold2847-abinit-gene-3.5, augustus_masked-scaffold2850-abinit-gene-0.6, augustus_masked-scaffold2857-abinit-gene-1.0, augustus_masked-scaffold2858-abinit-gene-0.2, augustus_masked-scaffold2868-abinit-gene-0.4, augustus_masked-scaffold2871-abinit-gene-3.5, augustus_masked-scaffold2873-abinit-gene-0.8, augustus_masked-scaffold2910-abinit-gene-2.5, augustus_masked-scaffold2913-abinit-gene-2.4, augustus_masked-scaffold2913-abinit-gene-3.6, augustus_masked-scaffold2976-abinit-gene-1.0, augustus_masked-scaffold2984-abinit-gene-0.4, augustus_masked-scaffold30-abinit-gene-0.9, augustus_masked-scaffold304-abinit-gene-3.3, augustus_masked-scaffold3057-abinit-gene-0.2, augustus_masked-scaffold3068-abinit-gene-0.0,
augustus_masked-scaffold3092-abinit-gene-0.3, augustus_masked-scaffold3106-abinit-gene-0.20, augustus_masked-scaffold3116-abinit-gene-2.1, augustus_masked-scaffold315-abinit-gene-1.8, augustus_masked-scaffold319-abinit-gene-1.0, augustus_masked-scaffold319-abinit-gene-1.6, augustus_masked-scaffold3193-abinit-gene-1.2, augustus_masked-scaffold3223-abinit-gene-0.11, augustus_masked-scaffold3223-abinit-gene-2.12, augustus_masked-scaffold3229-abinit-gene-0.0, augustus_masked-scaffold323-abinit-gene-0.3, augustus_masked-scaffold3234-abinit-gene-0.0, augustus_masked-scaffold3240-abinit-gene-0.0, augustus_masked-scaffold3287-abinit-gene-0.0, augustus_masked-scaffold33-abinit-gene-0.3, augustus_masked-scaffold3316-abinit-gene-0.2, augustus_masked-scaffold3334-abinit-gene-1.9, augustus_masked-scaffold3412-abinit-gene-2.10, augustus_masked-scaffold3412-abinit-gene-2.2, augustus_masked-scaffold3430-abinit-gene-1.6, augustus_masked-scaffold3435-abinit-gene-1.6, augustus_masked-scaffold344-abinit-gene-1.5, augustus_masked-scaffold3460-abinit-gene-1.0, augustus_masked-scaffold3463-abinit-gene-0.9, augustus_masked-scaffold354-abinit-gene-0.4,
augustus_masked-scaffold3548-abinit-gene-0.10, augustus_masked-scaffold3548-abinit-gene-0.7, augustus_masked-scaffold3550-abinit-gene-3.1, augustus_masked-scaffold356-abinit-gene-1.4, augustus_masked-scaffold3569-abinit-gene-0.10, augustus_masked-scaffold3622-abinit-gene-0.5, augustus_masked-scaffold366-abinit-gene-1.6, augustus_masked-scaffold367-abinit-gene-0.3, augustus_masked-scaffold368-abinit-gene-1.5, augustus_masked-scaffold3705-abinit-gene-3.5, augustus_masked-scaffold371-abinit-gene-2.9, augustus_masked-scaffold3724-abinit-gene-1.4, augustus_masked-scaffold3739-abinit-gene-1.0, augustus_masked-scaffold3771-abinit-gene-0.7, augustus_masked-scaffold3774-abinit-gene-1.10, augustus_masked-scaffold3774-abinit-gene-2.4, augustus_masked-scaffold3813-abinit-gene-1.2, augustus_masked-scaffold3813-abinit-gene-1.4, augustus_masked-scaffold3838-abinit-gene-0.1, augustus_masked-scaffold3838-abinit-gene-2.2, augustus_masked-scaffold3852-abinit-gene-1.1, augustus_masked-scaffold3853-abinit-gene-1.8, augustus_masked-scaffold3858-abinit-gene-1.4, augustus_masked-scaffold386-abinit-gene-0.2, augustus_masked-scaffold389-abinit-gene-1.1,
augustus_masked-scaffold389-abinit-gene-1.7, augustus_masked-scaffold3896-abinit-gene-0.3, augustus_masked-scaffold3897-abinit-gene-0.3, augustus_masked-scaffold3908-abinit-gene-2.2, augustus_masked-scaffold3955-abinit-gene-0.2, augustus_masked-scaffold3971-abinit-gene-0.11, augustus_masked-scaffold3971-abinit-gene-0.2, augustus_masked-scaffold3979-abinit-gene-1.0, augustus_masked-scaffold398-abinit-gene-1.7, augustus_masked-scaffold3997-abinit-gene-1.5, augustus_masked-scaffold4033-abinit-gene-1.1, augustus_masked-scaffold409-abinit-gene-1.3, augustus_masked-scaffold4103-abinit-gene-2.3, augustus_masked-scaffold4117-abinit-gene-1.0, augustus_masked-scaffold4124-abinit-gene-0.5, augustus_masked-scaffold4168-abinit-gene-0.7, augustus_masked-scaffold4187-abinit-gene-0.1, augustus_masked-scaffold42-abinit-gene-0.8, augustus_masked-scaffold4203-abinit-gene-1.9, augustus_masked-scaffold4241-abinit-gene-0.6, augustus_masked-scaffold4278-abinit-gene-0.1, augustus_masked-scaffold4286-abinit-gene-1.4, augustus_masked-scaffold4324-abinit-gene-0.3, augustus_masked-scaffold4340-abinit-gene-0.2, augustus_masked-scaffold4349-abinit-gene-2.5,
augustus_masked-scaffold4367-abinit-gene-0.4, augustus_masked-scaffold4404-abinit-gene-0.6, augustus_masked-scaffold4416-abinit-gene-0.0, augustus_masked-scaffold4431-abinit-gene-2.5, augustus_masked-scaffold4440-abinit-gene-1.6, augustus_masked-scaffold447-abinit-gene-0.2, augustus_masked-scaffold4524-abinit-gene-0.3, augustus_masked-scaffold4543-abinit-gene-0.1, augustus_masked-scaffold4547-abinit-gene-3.10, augustus_masked-scaffold4555-abinit-gene-0.1, augustus_masked-scaffold4556-abinit-gene-0.7, augustus_masked-scaffold4566-abinit-gene-1.8, augustus_masked-scaffold4670-abinit-gene-0.1, augustus_masked-scaffold4678-abinit-gene-0.0, augustus_masked-scaffold4689-abinit-gene-0.4, augustus_masked-scaffold475-abinit-gene-0.0, augustus_masked-scaffold4754-abinit-gene-0.2, augustus_masked-scaffold477-abinit-gene-0.1, augustus_masked-scaffold4774-abinit-gene-0.0, augustus_masked-scaffold4779-abinit-gene-0.2, augustus_masked-scaffold4829-abinit-gene-0.16, augustus_masked-scaffold485-abinit-gene-0.3, augustus_masked-scaffold4868-abinit-gene-0.1, augustus_masked-scaffold4872-abinit-gene-0.3, augustus_masked-scaffold4904-abinit-gene-1.1,
augustus_masked-scaffold4935-abinit-gene-0.2, augustus_masked-scaffold4937-abinit-gene-0.3, augustus_masked-scaffold4940-abinit-gene-0.4, augustus_masked-scaffold4966-abinit-gene-0.0, augustus_masked-scaffold4983-abinit-gene-0.8, augustus_masked-scaffold4989-abinit-gene-0.11, augustus_masked-scaffold50-abinit-gene-0.0, augustus_masked-scaffold5018-abinit-gene-1.0, augustus_masked-scaffold5040-abinit-gene-0.12, augustus_masked-scaffold5060-abinit-gene-1.2, augustus_masked-scaffold5067-abinit-gene-0.1, augustus_masked-scaffold5089-abinit-gene-1.7, augustus_masked-scaffold509-abinit-gene-1.5, augustus_masked-scaffold5146-abinit-gene-0.5, augustus_masked-scaffold5147-abinit-gene-0.7, augustus_masked-scaffold520-abinit-gene-1.14, augustus_masked-scaffold5207-abinit-gene-0.2, augustus_masked-scaffold5252-abinit-gene-1.1, augustus_masked-scaffold5277-abinit-gene-0.0, augustus_masked-scaffold5283-abinit-gene-0.4, augustus_masked-scaffold5285-abinit-gene-0.3, augustus_masked-scaffold5321-abinit-gene-0.8, augustus_masked-scaffold5329-abinit-gene-0.10, augustus_masked-scaffold533-abinit-gene-1.0, augustus_masked-scaffold5345-abinit-gene-1.7,
augustus_masked-scaffold5368-abinit-gene-0.3, augustus_masked-scaffold5369-abinit-gene-1.2, augustus_masked-scaffold5388-abinit-gene-0.12, augustus_masked-scaffold5389-abinit-gene-0.5, augustus_masked-scaffold5471-abinit-gene-1.3, augustus_masked-scaffold5483-abinit-gene-1.0, augustus_masked-scaffold5486-abinit-gene-2.16, augustus_masked-scaffold5486-abinit-gene-2.17, augustus_masked-scaffold554-abinit-gene-1.7, augustus_masked-scaffold5551-abinit-gene-0.6, augustus_masked-scaffold5560-abinit-gene-0.6, augustus_masked-scaffold5567-abinit-gene-1.10, augustus_masked-scaffold5601-abinit-gene-1.9, augustus_masked-scaffold562-abinit-gene-1.3, augustus_masked-scaffold5668-abinit-gene-0.3, augustus_masked-scaffold5675-abinit-gene-1.3, augustus_masked-scaffold568-abinit-gene-0.12, augustus_masked-scaffold573-abinit-gene-0.4, augustus_masked-scaffold5744-abinit-gene-0.5, augustus_masked-scaffold5749-abinit-gene-0.5, augustus_masked-scaffold5777-abinit-gene-0.2, augustus_masked-scaffold5804-abinit-gene-0.12, augustus_masked-scaffold5804-abinit-gene-0.13, augustus_masked-scaffold5804-abinit-gene-1.1, augustus_masked-scaffold5807-abinit-gene-1.4,
augustus_masked-scaffold5820-abinit-gene-0.1, augustus_masked-scaffold5830-abinit-gene-1.4, augustus_masked-scaffold5897-abinit-gene-0.7, augustus_masked-scaffold5926-abinit-gene-1.11, augustus_masked-scaffold5946-abinit-gene-0.0, augustus_masked-scaffold6007-abinit-gene-0.3, augustus_masked-scaffold6018-abinit-gene-0.10, augustus_masked-scaffold6018-abinit-gene-0.9, augustus_masked-scaffold6057-abinit-gene-1.0, augustus_masked-scaffold6059-abinit-gene-0.3, augustus_masked-scaffold6062-abinit-gene-0.3, augustus_masked-scaffold6066-abinit-gene-0.4, augustus_masked-scaffold6072-abinit-gene-1.2, augustus_masked-scaffold6078-abinit-gene-1.8, augustus_masked-scaffold610-abinit-gene-4.7, augustus_masked-scaffold6153-abinit-gene-0.11, augustus_masked-scaffold6158-abinit-gene-0.8, augustus_masked-scaffold616-abinit-gene-1.10, augustus_masked-scaffold6167-abinit-gene-1.3, augustus_masked-scaffold6180-abinit-gene-0.10, augustus_masked-scaffold6185-abinit-gene-0.2, augustus_masked-scaffold6196-abinit-gene-0.8, augustus_masked-scaffold62-abinit-gene-0.0, augustus_masked-scaffold6241-abinit-gene-0.7, augustus_masked-scaffold6345-abinit-gene-1.7,
augustus_masked-scaffold6439-abinit-gene-1.17, augustus_masked-scaffold6517-abinit-gene-1.0, augustus_masked-scaffold6523-abinit-gene-1.1, augustus_masked-scaffold6538-abinit-gene-0.2, augustus_masked-scaffold6551-abinit-gene-0.8, augustus_masked-scaffold6554-abinit-gene-0.1, augustus_masked-scaffold6561-abinit-gene-0.0, augustus_masked-scaffold6671-abinit-gene-2.4, augustus_masked-scaffold6734-abinit-gene-0.0, augustus_masked-scaffold6791-abinit-gene-0.2, augustus_masked-scaffold6799-abinit-gene-0.1, augustus_masked-scaffold683-abinit-gene-0.11, augustus_masked-scaffold6847-abinit-gene-0.10, augustus_masked-scaffold6881-abinit-gene-1.2, augustus_masked-scaffold69-abinit-gene-0.8, augustus_masked-scaffold699-abinit-gene-3.5, augustus_masked-scaffold699-abinit-gene-3.8, augustus_masked-scaffold710-abinit-gene-0.8, augustus_masked-scaffold7126-abinit-gene-0.15, augustus_masked-scaffold7128-abinit-gene-1.2, augustus_masked-scaffold7136-abinit-gene-0.0, augustus_masked-scaffold7156-abinit-gene-0.5, augustus_masked-scaffold718-abinit-gene-1.1, augustus_masked-scaffold722-abinit-gene-3.2, augustus_masked-scaffold722-abinit-gene-4.9,
augustus_masked-scaffold7335-abinit-gene-0.3, augustus_masked-scaffold7420-abinit-gene-0.0, augustus_masked-scaffold754-abinit-gene-0.10, augustus_masked-scaffold762-abinit-gene-0.7, augustus_masked-scaffold763-abinit-gene-0.1, augustus_masked-scaffold7636-abinit-gene-0.0, augustus_masked-scaffold774-abinit-gene-0.15, augustus_masked-scaffold7765-abinit-gene-0.12, augustus_masked-scaffold7785-abinit-gene-0.1, augustus_masked-scaffold7819-abinit-gene-0.4, augustus_masked-scaffold783-abinit-gene-2.3, augustus_masked-scaffold786-abinit-gene-0.12, augustus_masked-scaffold7880-abinit-gene-1.0, augustus_masked-scaffold789-abinit-gene-1.2, augustus_masked-scaffold789-abinit-gene-1.3, augustus_masked-scaffold7906-abinit-gene-0.2, augustus_masked-scaffold7924-abinit-gene-0.7, augustus_masked-scaffold7933-abinit-gene-0.1, augustus_masked-scaffold7963-abinit-gene-0.2, augustus_masked-scaffold7972-abinit-gene-0.1, augustus_masked-scaffold7989-abinit-gene-0.3, augustus_masked-scaffold7994-abinit-gene-0.4, augustus_masked-scaffold8012-abinit-gene-0.0, augustus_masked-scaffold806-abinit-gene-1.8, augustus_masked-scaffold8096-abinit-gene-0.4,
augustus_masked-scaffold8110-abinit-gene-0.1, augustus_masked-scaffold8240-abinit-gene-0.4, augustus_masked-scaffold827-abinit-gene-0.10, augustus_masked-scaffold827-abinit-gene-0.9, augustus_masked-scaffold8281-abinit-gene-0.0, augustus_masked-scaffold8292-abinit-gene-0.2, augustus_masked-scaffold8436-abinit-gene-0.0, augustus_masked-scaffold8436-abinit-gene-0.2, augustus_masked-scaffold8444-abinit-gene-0.11, augustus_masked-scaffold8549-abinit-gene-0.9, augustus_masked-scaffold8561-abinit-gene-0.1, augustus_masked-scaffold864-abinit-gene-0.11, augustus_masked-scaffold8676-abinit-gene-0.0, augustus_masked-scaffold8707-abinit-gene-0.2, augustus_masked-scaffold8749-abinit-gene-0.4, augustus_masked-scaffold8753-abinit-gene-0.5, augustus_masked-scaffold880-abinit-gene-1.0, augustus_masked-scaffold880-abinit-gene-3.1, augustus_masked-scaffold883-abinit-gene-2.5, augustus_masked-scaffold8859-abinit-gene-0.3, augustus_masked-scaffold906-abinit-gene-1.0, augustus_masked-scaffold9087-abinit-gene-0.7, augustus_masked-scaffold914-abinit-gene-2.3, augustus_masked-scaffold917-abinit-gene-0.8, augustus_masked-scaffold921-abinit-gene-1.0,
augustus_masked-scaffold9223-abinit-gene-0.4, augustus_masked-scaffold925-abinit-gene-2.10, augustus_masked-scaffold9276-abinit-gene-0.8, augustus_masked-scaffold9286-abinit-gene-0.4, augustus_masked-scaffold931-abinit-gene-1.1, augustus_masked-scaffold9310-abinit-gene-0.0, augustus_masked-scaffold9376-abinit-gene-0.3, augustus_masked-scaffold9387-abinit-gene-0.0, augustus_masked-scaffold981-abinit-gene-2.12, augustus_masked-scaffold981-abinit-gene-2.13, maker-C8339745-snap-gene-0.3, maker-C8371169-snap-gene-0.1, maker-C8441961-augustus-gene-0.2, maker-C8519931-snap-gene-0.3, maker-C8550379-augustus-gene-0.2, maker-scaffold10002-augustus-gene-0.44, maker-scaffold10002-snap-gene-0.51, maker-scaffold1001-snap-gene-0.41, maker-scaffold10016-snap-gene-0.12, maker-scaffold10022-augustus-gene-0.16, maker-scaffold10037-augustus-gene-0.14, maker-scaffold1004-augustus-gene-1.28, maker-scaffold1004-snap-gene-0.43, maker-scaffold1004-snap-gene-0.45, maker-scaffold10041-augustus-gene-0.21,
maker-scaffold1005-snap-gene-0.25, maker-scaffold10056-snap-gene-0.18, maker-scaffold10065-snap-gene-0.17, maker-scaffold1007-augustus-gene-0.37, maker-scaffold1007-augustus-gene-0.39, maker-scaffold1007-snap-gene-1.58, maker-scaffold10077-snap-gene-0.24, maker-scaffold1008-snap-gene-0.43, maker-scaffold10080-augustus-gene-0.39, maker-scaffold10080-snap-gene-0.48, maker-scaffold10080-snap-gene-0.50, maker-scaffold10083-snap-gene-0.18, maker-scaffold10085-augustus-gene-1.11, maker-scaffold10091-augustus-gene-0.18, maker-scaffold10098-augustus-gene-0.1, maker-scaffold101-snap-gene-0.29, maker-scaffold10107-snap-gene-0.25, maker-scaffold10119-snap-gene-0.6, maker-scaffold1012-snap-gene-1.16, maker-scaffold10127-augustus-gene-0.6, maker-scaffold10133-snap-gene-0.55, maker-scaffold10133-snap-gene-0.56, maker-scaffold10158-augustus-gene-0.19, maker-scaffold10161-augustus-gene-0.33, maker-scaffold1017-augustus-gene-0.22,
maker-scaffold1017-snap-gene-0.25, maker-scaffold1017-snap-gene-0.30, maker-scaffold10186-snap-gene-0.20, maker-scaffold10187-snap-gene-0.50, maker-scaffold1019-augustus-gene-0.33, maker-scaffold1022-snap-gene-0.28, maker-scaffold1022-snap-gene-1.48, maker-scaffold1022-snap-gene-2.14, maker-scaffold10224-augustus-gene-0.15, maker-scaffold10224-snap-gene-0.19, maker-scaffold1023-augustus-gene-0.34, maker-scaffold1023-augustus-gene-1.20, maker-scaffold1023-snap-gene-0.42, maker-scaffold1023-snap-gene-0.45, maker-scaffold1023-snap-gene-0.47, maker-scaffold10230-snap-gene-0.8, maker-scaffold10236-snap-gene-0.48, maker-scaffold10243-snap-gene-0.17, maker-scaffold10268-snap-gene-0.37, maker-scaffold10268-snap-gene-0.39, maker-scaffold1027-augustus-gene-0.25, maker-scaffold1027-augustus-gene-1.35, maker-scaffold10273-augustus-gene-0.25, maker-scaffold1028-augustus-gene-0.38, maker-scaffold1028-augustus-gene-1.24,
maker-scaffold1028-augustus-gene-2.35, maker-scaffold1028-augustus-gene-2.36, maker-scaffold1028-snap-gene-0.39, maker-scaffold1028-snap-gene-2.40, maker-scaffold10289-augustus-gene-1.31, maker-scaffold10289-snap-gene-0.24, maker-scaffold10289-snap-gene-1.35, maker-scaffold10289-snap-gene-1.42, maker-scaffold1029-augustus-gene-0.23, maker-scaffold10297-augustus-gene-0.27, maker-scaffold103-augustus-gene-1.20, maker-scaffold103-snap-gene-0.52, maker-scaffold103-snap-gene-0.53, maker-scaffold1030-snap-gene-0.25, maker-scaffold10309-snap-gene-0.12, maker-scaffold1033-snap-gene-0.33, maker-scaffold10335-snap-gene-0.13, maker-scaffold10340-augustus-gene-0.14, maker-scaffold10341-augustus-gene-0.11, maker-scaffold10347-augustus-gene-1.20, maker-scaffold10347-snap-gene-1.29, maker-scaffold10356-snap-gene-0.5, maker-scaffold10362-snap-gene-0.16, maker-scaffold1037-snap-gene-0.32, maker-scaffold10387-augustus-gene-0.13,
maker-scaffold10387-snap-gene-0.14, maker-scaffold1039-augustus-gene-1.48, maker-scaffold1039-snap-gene-0.50, maker-scaffold1039-snap-gene-2.52, maker-scaffold1039-snap-gene-4.25, maker-scaffold1039-snap-gene-4.26, maker-scaffold10391-augustus-gene-0.15, maker-scaffold10392-augustus-gene-0.17, maker-scaffold10414-augustus-gene-0.31, maker-scaffold1042-augustus-gene-0.28, maker-scaffold10424-snap-gene-0.24, maker-scaffold10432-snap-gene-0.22, maker-scaffold1044-augustus-gene-1.36, maker-scaffold10440-augustus-gene-0.9, maker-scaffold10444-snap-gene-0.23, maker-scaffold10471-snap-gene-0.27, maker-scaffold10471-snap-gene-0.28, maker-scaffold10471-snap-gene-0.30, maker-scaffold10493-augustus-gene-0.10, maker-scaffold105-augustus-gene-1.45, maker-scaffold105-augustus-gene-1.49, maker-scaffold105-augustus-gene-2.57, maker-scaffold105-augustus-gene-3.50, maker-scaffold105-augustus-gene-4.44, maker-scaffold105-augustus-gene-4.48,
maker-scaffold105-augustus-gene-4.51, maker-scaffold105-augustus-gene-5.57, maker-scaffold105-augustus-gene-5.66, maker-scaffold105-augustus-gene-6.35, maker-scaffold105-snap-gene-0.34, maker-scaffold105-snap-gene-0.36, maker-scaffold105-snap-gene-1.57, maker-scaffold105-snap-gene-2.62, maker-scaffold105-snap-gene-2.64, maker-scaffold105-snap-gene-3.51, maker-scaffold105-snap-gene-4.56, maker-scaffold105-snap-gene-4.67, maker-scaffold105-snap-gene-6.37, maker-scaffold1050-augustus-gene-0.39, maker-scaffold10508-augustus-gene-0.21, maker-scaffold10508-snap-gene-0.30, maker-scaffold10514-augustus-gene-0.29, maker-scaffold10514-augustus-gene-0.30, maker-scaffold1052-augustus-gene-0.30, maker-scaffold1052-augustus-gene-1.50, maker-scaffold1053-augustus-gene-0.19, maker-scaffold1054-augustus-gene-1.14, maker-scaffold10545-augustus-gene-0.18, maker-scaffold1056-augustus-gene-1.29, maker-scaffold10562-snap-gene-0.11,
maker-scaffold1057-augustus-gene-1.40, maker-scaffold1057-augustus-gene-2.41, maker-scaffold1057-snap-gene-0.20, maker-scaffold1057-snap-gene-1.45, maker-scaffold10575-snap-gene-0.10, maker-scaffold1058-augustus-gene-0.7, maker-scaffold10599-augustus-gene-0.8, maker-scaffold106-augustus-gene-0.25, maker-scaffold106-augustus-gene-1.26, maker-scaffold106-snap-gene-1.39, maker-scaffold10604-snap-gene-0.28, maker-scaffold10604-snap-gene-0.29, maker-scaffold10611-augustus-gene-0.35, maker-scaffold10617-snap-gene-0.32, maker-scaffold10617-snap-gene-0.36, maker-scaffold1062-snap-gene-2.51, maker-scaffold1063-augustus-gene-1.16, maker-scaffold1063-snap-gene-1.18, maker-scaffold10630-augustus-gene-0.26, maker-scaffold1064-augustus-gene-0.31, maker-scaffold1064-augustus-gene-0.32, maker-scaffold1064-augustus-gene-2.32, maker-scaffold10654-augustus-gene-1.7, maker-scaffold1067-snap-gene-0.30, maker-scaffold1068-snap-gene-1.36,
maker-scaffold1068-snap-gene-1.37, maker-scaffold10686-augustus-gene-0.14, maker-scaffold1069-augustus-gene-1.27, maker-scaffold1069-snap-gene-0.26, maker-scaffold1069-snap-gene-1.37, maker-scaffold10705-snap-gene-0.16, maker-scaffold10706-augustus-gene-0.25, maker-scaffold10718-snap-gene-0.7, maker-scaffold10719-augustus-gene-0.9, maker-scaffold10720-augustus-gene-0.26, maker-scaffold10722-snap-gene-0.2, maker-scaffold1073-augustus-gene-1.38, maker-scaffold1073-snap-gene-2.25, maker-scaffold1075-augustus-gene-1.21, maker-scaffold1075-snap-gene-0.34, maker-scaffold1075-snap-gene-1.22, maker-scaffold10775-augustus-gene-0.4, maker-scaffold10775-snap-gene-0.7, maker-scaffold10781-augustus-gene-0.11, maker-scaffold1083-augustus-gene-1.34, maker-scaffold1083-snap-gene-1.47, maker-scaffold10839-augustus-gene-0.24, maker-scaffold1084-augustus-gene-1.27, maker-scaffold1084-augustus-gene-1.34, maker-scaffold10865-augustus-gene-0.46,
maker-scaffold10869-snap-gene-0.30, maker-scaffold1087-augustus-gene-0.39, maker-scaffold1087-augustus-gene-0.42, maker-scaffold1087-snap-gene-0.47, maker-scaffold1087-snap-gene-0.51, maker-scaffold10879-snap-gene-0.37, maker-scaffold1089-snap-gene-0.25, maker-scaffold10895-snap-gene-0.11, maker-scaffold1090-snap-gene-0.22, maker-scaffold10916-snap-gene-0.37, maker-scaffold1093-snap-gene-0.50, maker-scaffold1095-snap-gene-0.17, maker-scaffold10960-snap-gene-1.40, maker-scaffold10966-snap-gene-0.18, maker-scaffold1097-snap-gene-0.35, maker-scaffold10977-augustus-gene-0.28, maker-scaffold1098-augustus-gene-0.26, maker-scaffold1098-snap-gene-2.52, maker-scaffold1098-snap-gene-3.33, maker-scaffold10983-augustus-gene-0.12, maker-scaffold10988-augustus-gene-0.10, maker-scaffold10988-augustus-gene-0.9, maker-scaffold11-augustus-gene-0.14, maker-scaffold11-augustus-gene-2.14, maker-scaffold11-augustus-gene-2.15,
maker-scaffold11-snap-gene-0.17, maker-scaffold11-snap-gene-0.19, maker-scaffold11-snap-gene-1.38, maker-scaffold110-augustus-gene-0.19, maker-scaffold110-augustus-gene-1.32, maker-scaffold1101-augustus-gene-0.26, maker-scaffold1101-snap-gene-0.32, maker-scaffold1101-snap-gene-1.58, maker-scaffold11011-augustus-gene-0.43, maker-scaffold11019-augustus-gene-0.9, maker-scaffold11034-augustus-gene-0.33, maker-scaffold11034-augustus-gene-0.35, maker-scaffold11034-augustus-gene-0.36, maker-scaffold11034-augustus-gene-0.37, maker-scaffold11034-snap-gene-0.43, maker-scaffold1104-snap-gene-0.47, maker-scaffold11043-snap-gene-0.14, maker-scaffold11062-snap-gene-0.21, maker-scaffold11069-augustus-gene-0.23, maker-scaffold11069-snap-gene-0.27, maker-scaffold11071-augustus-gene-0.26, maker-scaffold11083-augustus-gene-0.7, maker-scaffold1109-augustus-gene-0.28, maker-scaffold1109-augustus-gene-1.43, maker-scaffold1109-augustus-gene-1.47
